DUMP biosynthesis in Melospiza melodia

Class: Pyrimidine metabolism. Proteins placed by automatic annotation (unreviewed entries).

Sub-pathway: dUMP from dCTP (dUTP route)
Step 2 of 2: dUTP diphosphatase (EC 3.6.1.23). Genes: Dut (MELMEL_R13042, A0A7K4Q021)
  dUTP + H2O = dUMP + diphosphate + H(+) [RHEA:10248]
